Organism: Pyrus bretschneideri
Source: PlantRegMap
Method: promoter scan with the factor's binding motif, no further support

Genes with the motif in their promoter (391):
Pbr000055.1, Pbr000127.1, Pbr000329.1, Pbr000347.2, Pbr000371.1, Pbr000520.1, Pbr000595.2, Pbr000625.1, Pbr000851.1, Pbr000877.1, Pbr001063.1, Pbr001183.1, Pbr001234.1, Pbr001286.1, Pbr001317.1, Pbr001843.1, Pbr001987.1, Pbr002240.1, Pbr002282.1, Pbr002333.1, Pbr002667.1, Pbr002676.1, Pbr002811.1, Pbr002876.1, Pbr002885.1,
Pbr003046.1, Pbr003324.1, Pbr003337.1, Pbr003603.2, Pbr003690.1, Pbr004138.1, Pbr004257.1, Pbr004445.1, Pbr004742.1, Pbr004820.1, Pbr004893.1, Pbr005209.1, Pbr005306.1, Pbr005406.1, Pbr005795.1, Pbr006049.1, Pbr006263.1, Pbr006283.1, Pbr006335.1, Pbr006526.1, Pbr006738.1, Pbr006941.1, Pbr007063.1, Pbr007170.1, Pbr007195.1,
Pbr007318.1, Pbr007778.1, Pbr007912.1, Pbr008185.1, Pbr008256.1, Pbr008280.1, Pbr008293.1, Pbr008484.1, Pbr008583.1, Pbr008631.1, Pbr008802.1, Pbr008857.1, Pbr009005.1, Pbr009024.1, Pbr009190.1, Pbr009212.1, Pbr009267.1, Pbr009268.1, Pbr009422.1, Pbr009479.1, Pbr009524.1, Pbr009526.1, Pbr009574.1, Pbr009587.1, Pbr009657.1,
Pbr009942.1, Pbr009945.1, Pbr010061.1, Pbr010259.1, Pbr010313.1, Pbr010343.1, Pbr010503.2, Pbr010617.1, Pbr010628.1, Pbr010650.3, Pbr010686.1, Pbr010927.1, Pbr011299.1, Pbr011347.1, Pbr011364.2, Pbr011468.1, Pbr011552.1, Pbr011561.1, Pbr011589.1, Pbr011697.1, Pbr011785.1, Pbr011804.1, Pbr011838.1, Pbr012135.1, Pbr012265.1,
Pbr012353.1, Pbr012460.1, Pbr012494.1, Pbr012507.1, Pbr012526.1, Pbr012603.1, Pbr012657.1, Pbr012777.1, Pbr012857.1, Pbr012951.1, Pbr012955.1, Pbr013188.1, Pbr013198.1, Pbr013256.1, Pbr013354.1, Pbr013403.1, Pbr013442.1, Pbr013484.1, Pbr013633.1, Pbr013751.1, Pbr013756.1, Pbr013829.1, Pbr013888.2, Pbr014060.1, Pbr014194.1,
Pbr014222.1, Pbr014396.1, Pbr014411.1, Pbr014441.1, Pbr014483.1, Pbr014500.1, Pbr014545.1, Pbr014615.1, Pbr014848.1, Pbr014877.1, Pbr014890.1, Pbr015010.1, Pbr015045.1, Pbr015068.1, Pbr015098.1, Pbr015309.1, Pbr015499.1, Pbr015576.1, Pbr015787.1, Pbr015819.1, Pbr015902.1, Pbr015921.1, Pbr016095.1, Pbr016248.1, Pbr016358.2,
Pbr016412.1, Pbr016495.1, Pbr016595.1, Pbr016638.1, Pbr016639.1, Pbr016908.1, Pbr016999.1, Pbr017115.1, Pbr017169.1, Pbr017220.1, Pbr017241.1, Pbr017257.2, Pbr017389.1, Pbr017393.1, Pbr017586.1, Pbr017824.1, Pbr017901.1, Pbr017929.1, Pbr017939.1, Pbr017987.1, Pbr018032.1, Pbr018190.1, Pbr018325.1, Pbr018437.1, Pbr018479.1,
Pbr018521.1, Pbr018679.1, Pbr018816.1, Pbr018938.1, Pbr019305.1, Pbr019461.1, Pbr019542.1, Pbr019573.3, Pbr019758.1, Pbr019772.1, Pbr019825.1, Pbr020007.1, Pbr020034.1, Pbr020215.1, Pbr020229.1, Pbr020396.1, Pbr020502.1, Pbr020631.1, Pbr020655.1, Pbr020932.1, Pbr021033.1, Pbr021051.1, Pbr021227.1, Pbr021469.1, Pbr021488.1,
Pbr021646.1, Pbr021884.1, Pbr021912.1, Pbr021915.1, Pbr021922.1, Pbr022202.1, Pbr022206.1, Pbr022452.1, Pbr022875.1, Pbr022879.1, Pbr022941.1, Pbr023004.1, Pbr023086.1, Pbr023342.1, Pbr023350.1, Pbr023550.1, Pbr023614.1, Pbr023685.1, Pbr023835.1, Pbr024318.1, Pbr024387.1, Pbr024458.1, Pbr024506.1, Pbr024700.1, Pbr024751.1,
Pbr024770.1, Pbr024784.1, Pbr025131.1, Pbr025179.1, Pbr025295.1, Pbr025351.1, Pbr025357.1, Pbr025625.1, Pbr025685.1, Pbr025779.1, Pbr025873.1, Pbr026051.1, Pbr026225.1, Pbr026312.1, Pbr026453.1, Pbr026496.1, Pbr026527.1, Pbr026719.1, Pbr026898.1, Pbr026982.1, Pbr027111.1, Pbr027351.1, Pbr027366.1, Pbr027391.1, Pbr027401.1,
Pbr027700.1, Pbr027738.1, Pbr027857.1, Pbr027872.1, Pbr027894.1, Pbr027923.1, Pbr027977.1, Pbr028056.1, Pbr028137.1, Pbr028306.2, Pbr028338.1, Pbr028735.1, Pbr028781.1, Pbr028795.1, Pbr028925.1, Pbr029246.1, Pbr029327.1, Pbr029561.1, Pbr029730.1, Pbr030028.1, Pbr030152.2, Pbr030206.1, Pbr030210.1, Pbr030424.1, Pbr030595.1,
Pbr030735.1, Pbr030776.1, Pbr030780.1, Pbr030909.1, Pbr030962.1, Pbr031228.1, Pbr031234.1, Pbr031692.2, Pbr031750.1, Pbr031885.1, Pbr031944.1, Pbr032182.1, Pbr032211.1, Pbr032531.1, Pbr032586.1, Pbr032601.3, Pbr032939.1, Pbr032973.1, Pbr033046.1, Pbr033123.2, Pbr033146.1, Pbr033147.1, Pbr033335.1, Pbr033901.1, Pbr034002.1,
Pbr034005.1, Pbr034006.1, Pbr034146.1, Pbr034262.2, Pbr034327.1, Pbr034473.1, Pbr034733.1, Pbr034745.1, Pbr034752.1, Pbr034869.1, Pbr035064.1, Pbr035118.1, Pbr035153.1, Pbr035190.1, Pbr035477.1, Pbr035537.1, Pbr035911.2, Pbr035922.1, Pbr036133.1, Pbr036252.1, Pbr036272.1, Pbr036344.1, Pbr036584.1, Pbr036800.1, Pbr036861.1,
Pbr036902.1, Pbr036931.1, Pbr036947.1, Pbr037018.1, Pbr037085.1, Pbr037480.1, Pbr037483.1, Pbr037744.1, Pbr037762.1, Pbr037835.1, Pbr037878.1, Pbr037898.1, Pbr037927.1, Pbr038059.1, Pbr038120.1, Pbr038356.1, Pbr038363.1, Pbr038374.1, Pbr038981.1, Pbr039098.1, Pbr039187.1, Pbr039271.1, Pbr039319.2, Pbr039320.1, Pbr039555.1,
Pbr039595.3, Pbr039672.1, Pbr039746.1, Pbr039787.1, Pbr040011.1, Pbr040012.1, Pbr040204.1, Pbr040224.1, Pbr040324.1, Pbr040337.1, Pbr040457.1, Pbr040601.1, Pbr040616.1, Pbr041313.1, Pbr041397.1, Pbr041606.1, Pbr041663.1, Pbr041714.1, Pbr041728.1, Pbr041739.1, Pbr041781.1, Pbr041834.1, Pbr041946.1, Pbr041963.1, Pbr042022.1,
Pbr042130.1, Pbr042231.1, Pbr042280.1, Pbr042476.2, Pbr042490.1, Pbr042665.1, Pbr042673.1, Pbr042679.1, Pbr042682.1, Pbr042717.1, Pbr042718.1, Pbr042744.1, Pbr042808.1, Pbr042814.1, Pbr042816.1, Pbr042902.1

Regulon: Pbr030160.1 targets
